Erythritol degradation in Rhizobium metallidurans

Class: Carbohydrate metabolism. Proteins placed by automatic annotation (unreviewed entries).

Member: L-erythrulose-1-phosphate isomerase (EC 5.3.1.33). Genes: tpiA (GGQ67_002250, A0A7W6CQZ1), GGQ67_000203 (A0A7W6CRZ8), GGQ67_000296 (A0A7W6G8M7)
  L-erythrulose 1-phosphate = D-erythrulose 4-phosphate [RHEA:49588]
